# Pyrimidine metabolism - Opisthocomus hoazin (hoatzin)
KEGG pathway oha00240
Organism: Opisthocomus hoazin (hoatzin) (Eukaryotes > Animals > Birds > other Neoaves)
Derived from the reference map by orthology, which does not show that the pathway is active here.
Class: Metabolism > Nucleotide metabolism

Pyrimidine degradation, uracil => beta-alanine, thymine => 3-aminoisobutanoate (module M00046, complete in this genome)
Step 1: Uracil <=> 5,6-Dihydrouracil. 5,6-Dihydrouracil + NADP+ <=> Uracil + NADPH + H+ (R00978, EC 1.3.1.2). Catalysed by dihydropyrimidine dehydrogenase (NADP+): DPYD (104332593).
Step 2: 5,6-Dihydrouracil <=> 3-Ureidopropionate. 5,6-Dihydrouracil + H2O <=> 3-Ureidopropionate (R02269, EC 3.5.2.2). Catalysed by dihydropyrimidinase: DPYS (104332127).
Step 3: 3-Ureidopropionate => beta-Alanine. 3-Ureidopropionate + H2O <=> beta-Alanine + CO2 + Ammonia (R00905, EC 3.5.1.6). Catalysed by beta-ureidopropionase: UPB1 (104328229).
Step 4: New starting compound: Thymine <=> (R)-5,6-Dihydrothymine. (R)-5,6-Dihydrothymine + NADP+ <=> Thymine + NADPH + H+ (R01415, EC 1.3.1.2). Catalysed by dihydropyrimidine dehydrogenase (NADP+): DPYD.
Step 5: (R)-5,6-Dihydrothymine <=> (R)-3-Ureidoisobutyrate. (R)-5,6-Dihydrothymine + H2O <=> (R)-3-Ureidoisobutyrate (R03055, EC 3.5.2.2). Catalysed by dihydropyrimidinase: DPYS.
Step 6: (R)-3-Ureidoisobutyrate => (R)-3-Amino-2-methylpropanoate. (R)-3-Ureidoisobutyrate + H2O <=> (R)-3-Amino-2-methylpropanoate + CO2 + Ammonia (R04666, EC 3.5.1.6). Catalysed by beta-ureidopropionase: UPB1.

Pyrimidine deoxyribonucleotide biosynthesis, UDP => dTTP (module M00938, complete in this genome)
Step 1: UDP => dUDP. dUDP + Thioredoxin disulfide + H2O <=> Thioredoxin + UDP (R02018, EC 1.17.4.1). Catalysed by ribonucleoside-diphosphate reductase subunit M1: RRM1 (104339483); ribonucleoside-diphosphate reductase subunit M2: RRM2B (104332116), RRM2 (104336256).
Step 2: dUDP <=> dUTP. ATP + dUDP <=> ADP + dUTP (R02331, EC 2.7.4.6). Catalysed by nucleoside-diphosphate kinase: NME7 (104333924), 104335175, NME3 (104336112); adenylate/nucleoside-diphosphate kinase: AK9 (104329182).
Step 3: dUTP => dUMP. dUTP + H2O <=> dUMP + Diphosphate (R02100, EC 3.6.1.23). Catalysed by dUTP diphosphatase: DUT (104334631).
Step 4: dUMP => dTMP. dUMP + 5,10-Methylenetetrahydrofolate <=> Dihydrofolate + dTMP (R02101, EC 2.1.1.45). Catalysed by thymidylate synthase: TYMS (104326642).
Step 5: dTMP => dTDP. ATP + dTMP <=> ADP + dTDP (R02094, EC 2.7.4.9). Catalysed by dTMP kinase: DTYMK (104335090).
Step 6: dTDP <=> dTTP. ATP + dTDP <=> ADP + dTTP (R02093, EC 2.7.4.6). Catalysed by nucleoside-diphosphate kinase: NME7, 104335175, NME3; adenylate/nucleoside-diphosphate kinase: AK9.

Pyrimidine ribonucleotide biosynthesis, UMP => UDP/UTP,CDP/CTP (module M00052, complete in this genome)
Step 1: UMP <=> UDP. ATP + UMP <=> ADP + UDP (R00158, EC 2.7.4.14). Catalysed by UMP-CMP kinase: CMPK1 (104339545); UMP-CMP kinase 2, mitochondrial: CMPK2 (104336245).
Step 2: UDP <=> UTP. ATP + UDP <=> ADP + UTP (R00156, EC 2.7.4.6). Catalysed by nucleoside-diphosphate kinase: NME7, 104335175, NME3; adenylate/nucleoside-diphosphate kinase: AK9.
Step 3: UTP => CTP. ATP + UTP + Ammonia <=> ADP + Orthophosphate + CTP (R00571, EC 6.3.4.2). Catalysed by CTP synthase: CTPS2 (104334973), CTPS1 (104338312). Alternatively: ATP + UTP + L-Glutamine + H2O <=> ADP + Orthophosphate + CTP + L-Glutamate (R00573, EC 6.3.4.2). Catalysed by CTP synthase: CTPS2, CTPS1.
Step 4: CTP <=> CDP. ATP + CDP <=> ADP + CTP (R00570, EC 2.7.4.6). Catalysed by nucleoside-diphosphate kinase: NME7, 104335175, NME3; adenylate/nucleoside-diphosphate kinase: AK9.

Deoxyribonucleotide biosynthesis, ADP/GDP/CDP/UDP => dATP/dGTP/dCTP/dUTP (module M00053, complete in this genome)
Step 1: ADP => dADP. dADP + Thioredoxin disulfide + H2O <=> Thioredoxin + ADP (R02017, EC 1.17.4.1). Catalysed by ribonucleoside-diphosphate reductase subunit M1: RRM1; ribonucleoside-diphosphate reductase subunit M2: RRM2B, RRM2.
Step 2: dADP => dATP. ATP + dADP <=> ADP + dATP (R01137, EC 2.7.4.6). Catalysed by nucleoside-diphosphate kinase: NME7, 104335175, NME3; adenylate/nucleoside-diphosphate kinase: AK9.
Step 3: New starting compound: GDP => dGDP. dGDP + Thioredoxin disulfide + H2O <=> GDP + Thioredoxin (R02019, EC 1.17.4.1). Catalysed by ribonucleoside-diphosphate reductase subunit M1: RRM1; ribonucleoside-diphosphate reductase subunit M2: RRM2B, RRM2.
Step 4: dGDP => dGTP. ATP + dGDP <=> ADP + dGTP (R01857, EC 2.7.4.6). Catalysed by nucleoside-diphosphate kinase: NME7, 104335175, NME3; adenylate/nucleoside-diphosphate kinase: AK9.
Step 5: New starting compound: CDP => dCDP. dCDP + Thioredoxin disulfide + H2O <=> Thioredoxin + CDP (R02024, EC 1.17.4.1). Catalysed by ribonucleoside-diphosphate reductase subunit M1: RRM1; ribonucleoside-diphosphate reductase subunit M2: RRM2B, RRM2.
Step 6: dCDP <=> dCTP. ATP + dCDP <=> ADP + dCTP (R02326, EC 2.7.4.6). Catalysed by nucleoside-diphosphate kinase: NME7, 104335175, NME3; adenylate/nucleoside-diphosphate kinase: AK9.
Step 7: New starting compound: UDP => dUDP. Reaction R02018 (RRM1, RRM2B, RRM2), as in step 1 of module M00938.
Step 8: dUDP <=> dUTP. Reaction R02331 (NME7, 104335175, NME3, AK9), as in step 2 of module M00938.

Further reactions
Orotate + 5-Phospho-alpha-D-ribose 1-diphosphate <=> Orotidine 5'-phosphate. Orotidine 5'-phosphate + Diphosphate <=> Orotate + 5-Phospho-alpha-D-ribose 1-diphosphate (R01870, EC 2.4.2.10). Catalysed by uridine monophosphate synthetase: UMPS (104336303).
Orotidine 5'-phosphate => UMP. Orotidine 5'-phosphate <=> UMP + CO2 (R00965, EC 4.1.1.23). Catalysed by uridine monophosphate synthetase: UMPS.
UMP => Uridine. UMP + H2O <=> Uridine + Orthophosphate (R00963, EC 3.1.3.5). Catalysed by 5'-nucleotidase: 104330164, NT5C1B (104332042), NT5C (104332859), NT5C1A (104335323), NT5M (104335676), NT5C2 (104336199); 5'-nucleotidase: NT5E (104330420).
Uridine => UMP. ATP + Uridine <=> ADP + UMP (R00964, EC 2.7.1.48). Catalysed by uridine kinase: UCK1 (104329701), UCK2 (104333740), UCKL1 (104338483).
Uracil <=> Pseudouridine 5'-phosphate. Uracil + D-Ribose 5-phosphate <=> Pseudouridine 5'-phosphate + H2O (R01055, EC 4.2.1.70). Catalysed by pseudouridylate synthase / pseudouridine kinase: 104338287.
Uridine => UMP. UTP + Uridine <=> UDP + UMP (R00967). Catalysed by uridine kinase: UCK1, UCK2, UCKL1.
Uridine => UMP. GTP + Uridine <=> GDP + UMP (R00968, EC 2.7.1.48). Catalysed by uridine kinase: UCK1, UCK2, UCKL1.
Uridine => UMP. ITP + Uridine <=> IDP + UMP (R00970). Catalysed by uridine kinase: UCK1, UCK2, UCKL1.
Uridine <=> Uracil. Uridine + Orthophosphate <=> Uracil + alpha-D-Ribose 1-phosphate (R01876, EC 2.4.2.3). Catalysed by uridine phosphorylase: UPP1 (104335935).
Uridine => UMP. dGTP + Uridine <=> dGDP + UMP (R01880). Catalysed by uridine kinase: UCK1, UCK2, UCKL1.
Uridine => UMP. dTTP + Uridine <=> dTDP + UMP (R02097). Catalysed by uridine kinase: UCK1, UCK2, UCKL1.
Uridine => UMP. dCTP + Uridine <=> dCDP + UMP (R02327). Catalysed by uridine kinase: UCK1, UCK2, UCKL1.
Uridine => UMP. dUTP + Uridine <=> dUDP + UMP (R02332). Catalysed by uridine kinase: UCK1, UCK2, UCKL1.
UDP => UMP. UDP + H2O <=> UMP + Orthophosphate (R00155, EC 3.6.1.5, 3.6.1.6). Catalysed by apyrase: ENTPD3 (104332642), ENTPD1 (104338194), ENTPD8 (104338627), 104338629, 104338630; ectonucleoside triphosphate diphosphohydrolase 5/6: ENTPD5 (104333604); ectonucleoside triphosphate diphosphohydrolase 4: ENTPD4 (104339561).
dUMP => dUDP. ATP + dUMP <=> ADP + dUDP (R02098, EC 2.7.4.9). Catalysed by dTMP kinase: DTYMK.
dUMP => Deoxyuridine. dUMP + H2O <=> Deoxyuridine + Orthophosphate (R02102, EC 3.1.3.5, 3.1.3.89). Catalysed by 5'-nucleotidase: 104330164, NT5C1B, NT5C, NT5C1A, NT5M, NT5C2; 5'-deoxynucleotidase: HDDC2 (104327087); 5'-nucleotidase: NT5E.
Deoxyuridine => dUMP. ATP + Deoxyuridine <=> ADP + dUMP (R02099, EC 2.7.1.21). Catalysed by thymidine kinase: TK1 (104334749), TK2 (104338241).
Deoxyuridine <=> Uracil. Deoxyuridine + Orthophosphate <=> Uracil + 2-Deoxy-D-ribose 1-phosphate (R02484, EC 2.4.2.3). Catalysed by uridine phosphorylase: UPP1.
dTMP => Thymidine. dTMP + H2O <=> Thymidine + Orthophosphate (R01569, EC 3.1.3.5, 3.1.3.89). Catalysed by 5'-nucleotidase: 104330164, NT5C1B, NT5C, NT5C1A, NT5M, NT5C2; 5'-deoxynucleotidase: HDDC2; 5'-nucleotidase: NT5E.
Thymidine => dTMP. ATP + Thymidine <=> ADP + dTMP (R01567, EC 2.7.1.21). Catalysed by thymidine kinase: TK1, TK2.
dTDP => dTMP. dTDP + H2O <=> dTMP + Orthophosphate (R02092, EC 3.6.1.5). Catalysed by apyrase: ENTPD3, ENTPD1, ENTPD8, 104338629, 104338630.
dTTP => dTDP. dTTP + H2O <=> dTDP + Orthophosphate (R02095, EC 3.6.1.5). Catalysed by apyrase: ENTPD3, ENTPD1, ENTPD8, 104338629, 104338630.
dTTP => dTMP. dTTP + H2O <=> dTMP + Diphosphate (R11323, EC 3.6.1.9, 3.6.1.-). Catalysed by ectonucleotide pyrophosphatase/phosphodiesterase family member 1/3: ENPP3 (104327096), ENPP1 (104327097); putative bifunctional nucleoside triphosphate pyrophosphatase / methyltransferase: ASMTL (104326403).
UTP => UDP. UTP + H2O <=> UDP + Orthophosphate (R00159, EC 3.6.1.5). Catalysed by apyrase: ENTPD3, ENTPD1, ENTPD8, 104338629, 104338630.
UTP => UMP. UTP + H2O <=> UMP + Diphosphate (R00662, EC 3.6.1.9, 3.6.1.-). Catalysed by ectonucleotide pyrophosphatase/phosphodiesterase family member 1/3: ENPP3, ENPP1; putative bifunctional nucleoside triphosphate pyrophosphatase / methyltransferase: ASMTL.
CTP => CMP. CTP + H2O <=> CMP + Diphosphate (R00515, EC 3.6.1.9, 3.6.1.-). Catalysed by ectonucleotide pyrophosphatase/phosphodiesterase family member 1/3: ENPP3, ENPP1; putative bifunctional nucleoside triphosphate pyrophosphatase / methyltransferase: ASMTL.
Cytidine => CMP. ATP + Cytidine <=> ADP + CMP (R00513, EC 2.7.1.48). Catalysed by uridine kinase: UCK1, UCK2, UCKL1.
CMP => Cytidine. CMP + H2O <=> Cytidine + Orthophosphate (R00511, EC 3.1.3.5, 3.1.3.91). Catalysed by 5'-nucleotidase: 104330164, NT5C1B, NT5C, NT5C1A, NT5M, NT5C2; 5'-nucleotidase: NT5E; 7-methylguanosine nucleotidase: NT5C3A (104328653), NT5C3B (104330600).
Cytidine => CMP. UTP + Cytidine <=> UDP + CMP (R00516). Catalysed by uridine kinase: UCK1, UCK2, UCKL1.
CMP <=> CDP. ATP + CMP <=> ADP + CDP (R00512, EC 2.7.4.14). Catalysed by UMP-CMP kinase: CMPK1; UMP-CMP kinase 2, mitochondrial: CMPK2.
CDP => CMP. CDP + H2O <=> CMP + Orthophosphate (R00514, EC 3.6.1.5). Catalysed by apyrase: ENTPD3, ENTPD1, ENTPD8, 104338629, 104338630.
dCMP => dUMP. dCMP + H2O <=> dUMP + Ammonia (R01663, EC 3.5.4.12). Catalysed by dCMP deaminase: DCTD (104334133).
dCMP => Deoxycytidine. dCMP + H2O <=> Deoxycytidine + Orthophosphate (R01664, EC 3.1.3.5, 3.1.3.89). Catalysed by 5'-nucleotidase: 104330164, NT5C1B, NT5C, NT5C1A, NT5M, NT5C2; 5'-deoxynucleotidase: HDDC2; 5'-nucleotidase: NT5E.
Deoxycytidine => dCMP. ATP + Deoxycytidine <=> ADP + dCMP (R01666, EC 2.7.1.74). Catalysed by deoxycitidine/deoxyadenosine/deoxyguanosine kinase: 104326914, DCK (104330338).
dCMP <=> dCDP. ATP + dCMP <=> ADP + dCDP (R01665, EC 2.7.4.14). Catalysed by UMP-CMP kinase: CMPK1; UMP-CMP kinase 2, mitochondrial: CMPK2.
2'-Deoxy-5-hydroxymethylcytidine-5'-diphosphate => 2'-Deoxy-5-hydroxymethylcytidine-5'-triphosphate. 2'-Deoxy-5-hydroxymethylcytidine-5'-diphosphate + ATP <=> 2'-Deoxy-5-hydroxymethylcytidine-5'-triphosphate + ADP (R00139, EC 2.7.4.6). Catalysed by nucleoside-diphosphate kinase: NME7, 104335175, NME3.
Deoxycytidine => Deoxyuridine. Deoxycytidine + H2O <=> Deoxyuridine + Ammonia (R02485, EC 3.5.4.5). Catalysed by cytidine deaminase: CDADC1 (104336917).
Cytidine => CMP. GTP + Cytidine <=> GDP + CMP (R00517, EC 2.7.1.48). Catalysed by uridine kinase: UCK1, UCK2, UCKL1.
Cytidine => CMP. dATP + Cytidine <=> dADP + CMP (R01548). Catalysed by uridine kinase: UCK1, UCK2, UCKL1.
Cytidine => Uridine. Cytidine + H2O <=> Uridine + Ammonia (R01878, EC 3.5.4.5). Catalysed by cytidine deaminase: CDADC1.
Cytidine => CMP. dGTP + Cytidine <=> dGDP + CMP (R02091). Catalysed by uridine kinase: UCK1, UCK2, UCKL1.
Cytidine => CMP. dCTP + Cytidine <=> dCDP + CMP (R02371). Catalysed by uridine kinase: UCK1, UCK2, UCKL1.
Cytidine => CMP. dUTP + Cytidine <=> dUDP + CMP (R02372). Catalysed by uridine kinase: UCK1, UCK2, UCKL1.
CTP => CDP. CTP + H2O <=> CDP + Orthophosphate (R00569, EC 3.6.1.5). Catalysed by apyrase: ENTPD3, ENTPD1, ENTPD8, 104338629, 104338630.
P1,P4-Bis(5'-uridyl) tetraphosphate => UTP. P1,P4-Bis(5'-uridyl) tetraphosphate + H2O <=> UTP + UMP (R00969, EC 3.6.1.17). Catalysed by bis(5'-nucleosidyl)-tetraphosphatase: NUDT2 (104337949).
Pseudouridine => Pseudouridine 5'-phosphate. ATP + Pseudouridine <=> ADP + Pseudouridine 5'-phosphate (R03315, EC 2.7.1.83). Catalysed by pseudouridylate synthase / pseudouridine kinase: 104338287.

Compounds on the reference map, across all species
UDP; DNA; RNA; CMP; CTP; L-Glutamine; UTP; Urea; beta-Alanine; UMP; Uracil; CDP; 5-Phospho-alpha-D-ribose 1-diphosphate; Carbamoyl phosphate; Thymine; Thymidine; 3-Oxopropanoate; dCMP; Orotate; Uridine; (S)-Dihydroorotate; dTDP; dTMP; dUMP; Cytosine; Malonate; 5,6-Dihydrouracil; N-Carbamoyl-L-aspartate; dCTP; dTTP; dUTP; Cytidine; Deoxyuridine; 2-Deoxy-D-ribose 1-phosphate; dCDP; Barbiturate; Deoxycytidine; 3',5'-Cyclic CMP; 3-Hydroxypropanoate; Orotidine 5'-phosphate; Pseudouridine 5'-phosphate; (R)-3-Amino-2-methylpropanoate; dUDP; 3'-UMP; Carbamate; Pseudouridine; Methylmalonate; 2',3'-Cyclic CMP; 2',3'-Cyclic UMP; 5-Methylcytosine; 3-Ureidopropionate; 5-Hydroxymethyldeoxycytidylate; 5-Methylbarbiturate; 3'-CMP; P1,P4-Bis(5'-uridyl) tetraphosphate; 2'-Deoxy-5-hydroxymethylcytidine-5'-diphosphate; 2'-Deoxy-5-hydroxymethylcytidine-5'-triphosphate; 3-Oxo-3-ureidopropanoate; (Z)-3-Ureidoacrylate peracid; (Z)-3-Peroxyaminoacrylate; Aminoacrylate; Ureidoacrylate; 3-Oxo-3-ureidoisobutyrate; (R)-5,6-Dihydrothymine; (R)-3-Ureidoisobutyrate; 3',5'-Cyclic UMP

Modules complete in this genome
Pyrimidine degradation, uracil => beta-alanine, thymine => 3-aminoisobutanoate (M00046)
Pyrimidine ribonucleotide biosynthesis, UMP => UDP/UTP,CDP/CTP (M00052)
Deoxyribonucleotide biosynthesis, ADP/GDP/CDP/UDP => dATP/dGTP/dCTP/dUTP (M00053)
Pyrimidine deoxyribonucleotide biosynthesis, UDP => dTTP (M00938)

Related pathways
Pentose phosphate pathway; Arginine biosynthesis; Alanine, aspartate and glutamate metabolism; Valine, leucine and isoleucine degradation; beta-Alanine metabolism
